Fatty acid biosynthesis
Gallus gallus pathway, WikiPathways WP357
This pathway was inferred from Homo sapiens pathway WP357.gpml (WP357_r141717) with a 93.0% conversion rate.
Classified as: fatty acid biosynthetic pathway

The production of fatty acids from acetyl-CoA and NADPH through the use of enzymes known as fatty acid synthases is referred to as fatty acid synthesis. This biological process occurs within the cytoplasm of cells. The majority of acetyl-CoA that is transformed into fatty acids originates from carbohydrates through the glycolytic pathway.

Proteins on this pathway have targeted assays available via the CPTAC Assay Portal.

Interactions:
- Pyruvate -> Oxaloacetate (catalysed by PC)
- Pyruvate -> [TCA cycle]
- Oxaloacetate -> [TCA cycle]
- [TCA cycle] -> Citrate
- Citrate -> Acetyl-CoA (catalysed by ACLY)
- Acetyl-CoA -> Acetyl-ACP (catalysed by FASN)
- Acetyl-CoA -> Malonyl-CoA (catalysed by (ACACB, ACACA))
- Acetyl-ACP -> ACSS2 (catalysed by FASN)
- ACSS2 -> Acetoacetyl-ACP
- Acetoacetyl-ACP -> Beta-hydroxybutyryl (catalysed by FASN)
- Beta-hydroxybutyryl -> Crotonoyl-ACP (catalysed by FASN)
- Crotonoyl-ACP -> Butyryl-ACP (catalysed by FASN)
- Butyryl-ACP -> Palmitoyl-ACP (dashed line)
- Butyryl-ACP -> Malonyl-CoA (dashed line)
- Palmitoyl-ACP -> Palmitate (catalysed by FASN)
- Palmitate -> 3-ketoacyl-CoA (catalysed by ACAA2)
- 3-ketoacyl-CoA => 3-L-Hydroxyacyl-CoA (catalysed by HADH; Rhea 22434)
- 3-L-Hydroxyacyl-CoA -> Trans-delta2-enoyl-CoA (catalysed by (ECHS1, ECHDC3, ECH1, ECHDC1, ECHDC2))
- Trans-delta2-enoyl-CoA -> Acyl-CoA (n+2) (catalysed by (PECR, DECR1, MECR))
- Acyl-CoA (n+2) -> Long-chain fatty acid (catalysed by SCD)
- Long-chain fatty acid -> Fatty acyl CoA (catalysed by (ACSL6, ACSL3, ACSL1, ACSS2, ACSL5, ACSL4))
- Fatty acyl CoA -> [Triacylglyceride synthesis pathway] (dashed line)
- Malonyl-CoA -> Malonyl-ACP (catalysed by FASN)
- Malonyl-ACP -> Acetoacetyl-ACP (catalysed by FASN)

Genes and proteins (22): ACSS2, FASN, ACSL6, ECHS1, PECR, ECHDC3, HADH, ACSL3, ACSL1, ACLY, SCD, ECH1, ACACB, ACSL5, ACACA, ECHDC1, DECR1, ECHDC2, ACAA2, ACSL4, MECR, PC

Metabolites: Acetoacetyl-ACP, Acetyl-ACP, 3-ketoacyl-CoA, Trans-delta2-enoyl-CoA, Palmitoyl-ACP, Pyruvate, Oxaloacetate, Butyryl-ACP, Palmitate, Fatty acyl CoA, Long-chain fatty acid, Citrate, Crotonoyl-ACP, Beta-hydroxybutyryl, Malonyl-ACP, 3-L-Hydroxyacyl-CoA, Malonyl-CoA, Acyl-CoA (n+2), Acetyl-CoA

Linked pathways: TCA cycle; Triacylglyceride synthesis pathway
Diagram labels: Mitochondrion; Cytosol; 6 iterations; Less than 6 iterations
Notes on components:
- 3-ketoacyl-CoA: aka 3-oxo-fatty acyl-CoA(4−)
- Crotonoyl-ACP: aka (3R)-3-Hydroxybutanoyl-[acyl-carrier protein]
- Malonyl-CoA: Used in small tissue samples as [14C] isotope tracer to improve sensiticity of FASN activity. [https://doi.org/10.1515/bchm3.1986.367.2.905]
Literature for components:
- FASN: PMID 3790257
- Malonyl-CoA: PMID 3790257
References:
- Weiss L et al. (1986) Fatty-acid biosynthesis in man, a pathway of minor importance. Purification, optimal assay conditions, and organ distribution of fatty-acid synthase. Biol Chem Hoppe Seyler. PMID 3790257